Organism: Oryza rufipogon

Inferred computationally, by protein orthology, from the curated rice pathway; names of forms and residue numbers follow that pathway's proteins.

Steps (the source gives no order; links and order are inferred where one step's product is used by another):

Step 1: Expression of RCN1
Outputs: ORUFI11G03290
Takes place in: nucleoplasm
Activated by: ORUFI12G20810 | ORUFI01G28110
Next: step 2

Step 2: Translocation of RCN1
Inputs: ORUFI11G03290 [nucleoplasm]
Outputs: ORUFI11G03290 [cytosol]
Next: step 3

Step 3: Formation of RCN:14-3-3 tetramer
Inputs: 2 ORUFI08G17440 + 2 ORUFI11G03290
Outputs: RCN:14-3-3 tetramer
Takes place in: cytosol
Where:
  RCN:14-3-3 tetramer = complex of 2 ORUFI08G17440, 2 ORUFI11G03290
Next: step 4

Step 4: Translocation of RCN:14-3-3 tetramer
Inputs: RCN:14-3-3 tetramer [cytosol]
Outputs: RCN:14-3-3 tetramer [nucleoplasm]
Next: step 5

Step 5: Formation of florigen repression complex
Inputs: RCN:14-3-3 tetramer + 2 phospho-ORUFI09G19550
Outputs: Florigen repression complex
Takes place in: nucleoplasm
Where:
  phospho-ORUFI09G19550: with phosphorylated residue
  Florigen repression complex = complex of RCN:14-3-3 tetramer, 2 phospho-ORUFI09G19550

Step 6: Expression of ABF1
Outputs: ORUFI01G41890
Takes place in: nucleoplasm
Next: step 7

Step 7: Expression of Ehd1
Outputs: ORUFI10G13160
Takes place in: nucleoplasm
Inhibitors (-): ORUFI01G41890

Genes (7): ORUFI01G28110, ORUFI01G41890, ORUFI08G17440, ORUFI09G19550, ORUFI10G13160, ORUFI11G03290, ORUFI12G20810

Pathway: Severe drought
Plant Reactome R-ORU-9928831

Parent pathway: Flowering under drought stress